Polypeptide chain elongation in Methylocaldum marinum

Class: Protein biosynthesis. Proteins placed by automatic annotation (unreviewed entries).

Other members. Genes: efp (sS8_1257, A0A250KTV7)
